Pyridoxal 5'-phosphate salvage pathway

Organism: Daucus carota
Source: Plant Reactome R-DCA-1119534; GO: pyridoxal 5'-phosphate salvage (GO:0009443)

Inferred computationally, by protein orthology, from the curated rice pathway; names of forms and residue numbers follow that pathway's proteins.

Part of: Cofactor biosyntheses

Steps, following the curated links (steps without a link are placed after those that make their inputs):

Reaction 1: ATP+pyridoxamine->ADP+pyridoxamine 5'-phosphate
Inputs: ATP + PXA
Outputs: PXAP + ADP
Location: cytosol
Catalysed by: LOC108195893, pyridoxal kinase activity (EC 2.7.1.35)
Where:
  PXA = pyridoxamine
  PXAP = pyridoxamine 5'-phosphate
Leads to: step 2

Reaction 2: Pyridoxamine-phosphate oxidase
Inputs: PXAP + H2O + O2
Outputs: H2O2 + NH3 + PXLP
Location: cytosol
Catalysed by: pyridoxal 5'-phosphate synthase, pyridoxamine phosphate oxidase activity (EC 1.4.3.5)
Where:
  PXLP = pyridoxal 5'-phosphate(2-)
  pyridoxal 5'-phosphate synthase = any of LOC108210067, LOC108225906, DCAR_012873

Reaction 3: pyridoxal 5'-phosphate synthase
Inputs: PDXP + O2
Outputs: H2O2 + PXLP
Location: cytosol
Catalysed by: pyridoxal 5'-phosphate synthase, pyridoxamine phosphate oxidase activity (EC 1.4.3.5)
Where:
  PDXP = pyridoxine 5'-phosphate

Reaction 4: Pyridoxal kinase
Inputs: ATP + PXL
Outputs: ADP + PXLP
Location: cytosol
Catalysed by: LOC108195893, pyridoxal kinase activity (EC 2.7.1.35)
Where:
  PXL = pyridoxal

Genes (4): DCAR_012873, LOC108195893, LOC108210067, LOC108225906